Galactose metabolism in unclassified Blautia (metagenomic species pangenome msp_0558)
Subsystem of Gut microbiome atlas model msp_0558, a genome-scale metabolic model of unclassified Blautia (metagenomic species pangenome msp_0558). It holds 19 reactions.
The model file names no subsystems; reactions are grouped by the subsystem or pathway that their identifiers have in BiGG, VMH, KEGG or MetaCyc, so a group may be only a fragment of its pathway.

- UDP-glucose <-> UDP-galactose in the cytosol. UDPglucose 4-epimerase (EC 5.1.3.2), no gene assigned.
- UDP-galactose <-> UDP-D-galacto-1,4-furanose in the cytosol. UDP-D-galactopyranose furanomutase (EC 5.4.99.9), no gene assigned.
- UDP-glucose + D-Galactose 1-phosphate <-> UDP-galactose + Glucose-1-phosphate in the cytosol. UDPglucose:alpha-D-galactose-1-phosphate uridylyltransferase (EC 2.7.7.12), no gene assigned.
- H2O + Galactosylglycerol -> Glycerol + Galactose in the cytosol. Galactosylglycerol galactohydrolase (EC 3.2.1.22), no gene assigned.
- ATP + Galactose -> ADP + D-Galactose 1-phosphate in the cytosol. ATP:D-galactose 1-phosphotransferase (EC 2.7.1.6), no gene assigned.
- H2O + Galactinol -> Galactose + L-Inositol in the cytosol. 1-alpha-D-Galactosyl-myo-inositol galactohydrolase (EC 3.2.1.22), no gene assigned.
- H2O + Epimelibiose -> Galactose + D-Mannose in the cytosol. Epimelibiose galactohydrolase (EC 3.2.1.22), no gene assigned.
- H2O + Melibiitol -> Galactose + Sorbitol in the cytosol. Melibiitol galactohydrolase (EC 3.2.1.22), no gene assigned.
- ATP + D-Tagatose 6-phosphate -> ADP + D-Tagatose 1,6-biphosphate in the cytosol. ATP:D-tagatose-6-phosphate 1-phosphotransferase (EC 2.7.1.11, 2.7.1.144, 2.7.1.145, 2.7.1.56), no gene assigned.
- ITP + D-Tagatose 6-phosphate <-> IDP + D-Tagatose 1,6-biphosphate in the cytosol. ITP:D-Tagatose 6-phosphate 1-phosphotransferase (EC 2.7.1.11), no gene assigned.
- CTP + D-Tagatose 6-phosphate -> CDP + D-Tagatose 1,6-biphosphate in the cytosol. CTP:D-Tagatose 6-phosphate 1-phosphotransferase (EC 2.7.1.11), no gene assigned.
- UTP + D-Tagatose 6-phosphate -> UDP + D-Tagatose 1,6-biphosphate in the cytosol. UTP:D-Tagatose 6-phosphate 1-phosphotransferase (EC 2.7.1.11), no gene assigned.
- H2O + Stachyose -> Galactose + Melitose in the cytosol. a-galactosidase (stachyose) (EC 3.2.1.22), no gene assigned.
- H2O + Melitose -> Sucrose + Galactose in the cytosol. Raffinose galactohydrolase (EC 3.2.1.22), no gene assigned.
- H2O + Sucrose -> D-Glucose + D-Fructose in the cytosol. alpha-D-Glucoside glucohydrolase (EC 3.2.1.20, 3.2.1.26, 3.2.1.48), no gene assigned.
- H2O + Melitose -> D-Fructose + Melibiose in the cytosol. Raffinose fructohydrolase (EC 3.2.1.26), no gene assigned.
- H2O + Melibiose -> D-Glucose + Galactose in the cytosol. alpha-D-Glucoside glucohydrolase (EC 3.2.1.20, 3.2.1.22), no gene assigned.
- H2O + Stachyose -> D-Fructose + Manninotriose in the cytosol. Stachyose fructohydrolase (EC 3.2.1.26), no gene assigned.
- H2O + Manninotriose -> Galactose + Melibiose in the cytosol. rxn03838 (EC 3.2.1.22), no gene assigned.